# Amino acid metabolism > biosynthesis > glutamate family > histidine > imidazoleglycerol-phosphate synthase

Organism: Panicum hallii
Source: MapMan bin assignment (PLAZA 5.0)

Genes assigned to this bin (1):
- Pahal.9G526900

Identifier: 4.1.1.2.5
Parent bin: Amino acid metabolism > biosynthesis > glutamate family > histidine
